serine racemization

Organism: Elaeis guineensis
Source: OilpalmCyc enzyme list, placed on PMN pathways by enzyme name (computationally predicted pathway/genome database)

Identifier: PWY-8140
Pathway class: Other Amino Acid Biosynthesis
Evidence in the reference record: experimental

Steps:
1. L-serine <=> D-serine (EC 5.1.1.10, 5.1.1.18; 5.1.1.18-RXN)
   enzyme: serine racemase, encoded by p5.00_sc00578_p0006

Genes (1): p5.00_sc00578_p0006
